Pathway: Biosynthesis of various plant secondary metabolites - Methanothermococcus okinawensis
KEGG pathway mok00999
Organism: Methanothermococcus okinawensis (Prokaryotes > Archaea > Methanobacteriota > Methanothermococcus)
The steps and any description are KEGG's general ones. This genome's genes are matched to them by orthology.
Class: Metabolism > Biosynthesis of other secondary metabolites

## Reactions
* L-Methionine => S-Adenosyl-L-methionine. Orthophosphate + Diphosphate + S-Adenosyl-L-methionine <=> ATP + L-Methionine + H2O (R00177, EC 2.5.1.6). Catalysed by S-adenosylmethionine synthetase: Metok_0334.
* 3-Dehydroshikimate => 3,5-Dehydroshikimate. 3-Dehydroshikimate + NADP+ <=> 3,5-Dehydroshikimate + NADPH + H+ (R12885, EC 1.1.1.25). Catalysed by shikimate dehydrogenase: Metok_1372.
